Organism: Schrenkiella parvula
Source: MapMan bin assignment (PLAZA 5.0)

Cysteine proteinase (5):
SpUn0059_0020, Sp7g30720, Sp4g05830, Sp2g01930, Sp3g18240

Metacaspase-like regulator (3):
Sp1g00070, Sp2g27300, Sp7g23100

Metacaspase-like regulator (8):
Sp7g12170, Sp6g38550, Sp1g29540, Sp5g34400, Sp1g14570, Sp5g34390, Sp5g34380, Sp2g01670

Cysteine protease (2):
Sp1g18550, Sp7g33140

MapMan bin: Multi-process regulation > Programmed Cell Death (PCD) system > vacuole-mediated cell death
Identifier: 27.2.4
Parent bin: Multi-process regulation > Programmed Cell Death (PCD) system
Child terms with annotated genes: Multi-process regulation > Programmed Cell Death (PCD) system > vacuole-mediated cell death > cysteine proteinase (VPE) (5); Multi-process regulation > Programmed Cell Death (PCD) system > vacuole-mediated cell death > metacaspase-like regulator (MCP1) (3); Multi-process regulation > Programmed Cell Death (PCD) system > vacuole-mediated cell death > metacaspase-like regulator (MCP2) (8); Multi-process regulation > Programmed Cell Death (PCD) system > vacuole-mediated cell death > cysteine protease (XCP) (2)
